PpGpp biosynthesis in Kribbella soli

Class: Purine metabolism. Proteins placed by automatic annotation (unreviewed entries).

Sub-pathway: ppGpp from GTP
Step 1 of 2: GTP diphosphokinase (EC 2.7.6.5). Genes: E0H45_20260 (A0A4R0HDY7)
  GTP + ATP = guanosine 3'-diphosphate 5'-triphosphate + AMP [RHEA:22088]
